Polypeptide chain elongation in Desulfarculus baarsii DSM 2075

Class: Protein biosynthesis. Proteins placed by automatic annotation (unreviewed entries).

Other members. Genes: efp (Deba_2206, E1QJ27)
